MapMan bin: Protein modification > acetylation > NatC-type N-terminal acetylase complex > NAA35 auxiliary component
Species: Chondrus crispus
Database: MapMan bin assignment (Mercator4 X4, Ensembl Plants 39)
Identifier: 18.6.3.2
Parent bin: Protein modification > acetylation > NatC-type N-terminal acetylase complex

Genes assigned to this bin (1):
- CHC_T00004188001 (hypothetical protein)
